Organism: Nanohaloarchaea archaeon SG9, genome GCA_001761425.1 (Euryarchaeota); 1 of 18 orthologous groups of one pathway present.

- IspA, Geranylgeranyl pyrophosphate synthase (COG0142; EC 2.5.1.10): AQV86_02990 (AOV94868.1, 422 aa)
Not found in this genome: GlpA (COG0578), GpsA (COG0240), DAK1 (COG2376), GldA (COG0371), PksG (COG3425), HMG1 (COG1257), ERG12 (COG1577), ERG8 (COG3890), MVD1 (COG3407), Idi (COG1443), LldD (COG1304), Dxr (COG0743), IspD (COG1211), IspE (COG1947), IspF (COG0245), IspG (COG0821), IspH (COG0761)

Pathway or system: Isoprenoid biosynthesis.
